A KEGG organism pathway
Organism: Zonotrichia albicollis (white-throated sparrow) (Eukaryotes > Animals > Birds > Passeriformes)
Derived from the reference map by orthology, which does not show that the pathway is active here.

Genes:
  EZH1 (102071551): histone-lysine N-methyltransferase EZH1 isoform X1 [K17451; EC 2.1.1.356]
  EZH2 (102064406): histone-lysine N-methyltransferase EZH2 isoform X3 [K11430; EC 2.1.1.356]
  EED (102067185): polycomb protein EED [K11462]
  SUZ12 (102071071): polycomb protein SUZ12 [K11463]
  RBBP4 (102067454): histone-binding protein RBBP4 [K10752]
  RBBP7 (102064682): histone-binding protein RBBP7 [K11659]
  MTF2 (102074581): metal-response element-binding transcription factor 2 isoform X1 [K11485]
  113460865: uncharacterized protein LOC113460865 [K26260]
  LCOR (102060911): ligand-dependent corepressor isoform X2 [K26260]
  AEBP2 (102074995): zinc finger protein AEBP2 isoform X1 [K17452]
  JARID2 (102062161): protein Jumonji [K11478]
  BAP1 (102068442): ubiquitin carboxyl-terminal hydrolase BAP1 [K08588; EC 3.4.19.12]
  ASXL1 (102068281): putative Polycomb group protein ASXL1 [K11471]
  ASXL3 (102064051): putative Polycomb group protein ASXL3 isoform X1 [K11471]
  OGT (102066473): UDP-N-acetylglucosamine--peptide N-acetylglucosaminyltransferase 110 kDa subunit [K09667; EC 2.4.1.255]
  YY1 (102075402): transcriptional repressor protein YY1 [K09201]
  MBD5 (102070399): methyl-CpG-binding domain protein 5 [K23219]
  FOXK1 (102062009): forkhead box protein K1 [K09404]
  FOXK2 (102073435): forkhead box protein K2 [K09404]
  RNF2 (102061782): E3 ubiquitin-protein ligase RING2 [K10695; EC 2.3.2.27]
  PCGF2 (102070802): polycomb group RING finger protein 2 [K11460]
  PCGF2 (106630107): polycomb group RING finger protein 2 isoform X2 [K11460]
  106630109: polycomb group RING finger protein 2 [K11460]
  BMI1 (102064501): polycomb complex protein BMI-1 [K11459]
  CBX2 (102073154): chromobox protein homolog 2 [K11451]
  CBX6 (102068752): chromobox protein homolog 6 [K11453]
  CBX7 (102068931): chromobox protein homolog 7 [K11454]
  CBX8 (102073328): chromobox protein homolog 8 [K11455]
  PHC1 (102065724): polyhomeotic-like protein 1 isoform X2 [K11456]
  PHC3 (102064684): polyhomeotic-like protein 3 isoform X1 [K11458]
  SCML2 (102067422): sex comb on midleg-like protein 2 isoform X1 [K11465]
  SCMH1 (102061238): polycomb protein SCMH1 [K11461]
  SFMBT2 (102067337): scm-like with four MBT domains protein 2 [K26269]
  SFMBT1 (102070831): scm-like with four MBT domains protein 1 [K26269]
  UBE2D1 (102073302): ubiquitin-conjugating enzyme E2 D1 [K06689; EC 2.3.2.23]
  UBE2D2 (102074796): ubiquitin-conjugating enzyme E2 D2 [K06689; EC 2.3.2.23]
  UBE2D3 (102070941): ubiquitin-conjugating enzyme E2 D3 isoform X1 [K06689; EC 2.3.2.23]
  USP45 (102070937): ubiquitin carboxyl-terminal hydrolase 45 isoform X1 [K11844; EC 3.4.19.12]
  USP16 (102072367): ubiquitin carboxyl-terminal hydrolase 16 isoform X1 [K11844; EC 3.4.19.12]
  RYBP (102065055): RING1 and YY1-binding protein [K11469]
  YAF2 (102060603): YY1-associated factor 2 [K11468]
  KDM2B (102062662): lysine-specific demethylase 2B [K10276; EC 1.14.11.27]
  KDM2A (102061355): lysine-specific demethylase 2A [K10276; EC 1.14.11.27]
  BCOR (102063473): BCL-6 corepressor [K23215]
  BCORL1 (102062379): BCL-6 corepressor-like protein 1 [K26199]
  SKP1 (102062694): S-phase kinase-associated protein 1 [K03094]
  USP7 (102072130): ubiquitin carboxyl-terminal hydrolase 7 [K11838; EC 3.4.19.12]
  PCGF3 (102064742): polycomb group RING finger protein 3 isoform X1 [K11488]
  PCGF5 (102071095): polycomb group RING finger protein 5 isoform X1 [K11489]
  AUTS2 (102066386): autism susceptibility gene 2 protein [K23214]
  FBRSL1 (102072069): fibrosin-1-like protein [K26254]
  DCAF7 (102065918): DDB1- and CUL4-associated factor 7 [K11805]
  TEX10 (102066242): testis-expressed protein 10 isoform X2 [K14827]
  EP300 (102069892): histone acetyltransferase p300 [K04498; EC 2.3.1.48]
  CREBBP (102067803): CREB-binding protein [K04498; EC 2.3.1.48]
  PCGF6 (102061934): polycomb group RING finger protein 6 [K11470]
  E2F6 (102074413): transcription factor E2F6 isoform X2 [K09390]
  TFDP1 (102060508): transcription factor Dp-1 isoform X1 [K04683]
  MAX (102072039): protein max [K04453]
  MGA (102073853): MAX gene-associated protein isoform X1 [K23399]
  L3MBTL3 (102075413): lethal(3)malignant brain tumor-like protein 3 [K24387]
  L3MBTL2 (102070184): lethal(3)malignant brain tumor-like protein 2 isoform X1 [K24387]
  102061802: lethal(3)malignant brain tumor-like protein 3 isoform X1 [K24387]
  L3MBTL1 (102061920): lethal(3)malignant brain tumor-like protein 1 isoform X1 [K24387]
  CBX3 (102069927): chromobox protein homolog 3 isoform X1 [K11586]
  WDR5 (102065910): WD repeat-containing protein 5 [K14963]
  HDAC2 (102075471): histone deacetylase 2 [K06067; EC 3.5.1.98]

This pathway is Polycomb repressive complex - Zonotrichia albicollis (white-throated sparrow).
KEGG pathway zab03083
Class: Genetic Information Processing > Chromosome
